Tyrosine, Tryptophan, and Phenylalanine Metabolism in Sulfitobacter marinus DSM 23422
Subsystem of EMBL GEMs Sulfitobacter marinus DSM 23422, a genome-scale metabolic model of Sulfitobacter marinus DSM 23422. It holds 19 reactions and 27 genes.
The model file names no subsystems; reactions are grouped by the subsystem or pathway that their identifiers have in BiGG, VMH, KEGG or MetaCyc, so a group may be only a fragment of its pathway.

1. 3-deoxy-D-arabino-heptulosonate 7-phosphate synthetase (DDPA), EC 2.5.1.54
   D-Erythrose 4-phosphate + H2O + Phosphoenolpyruvate → 2-Dehydro-3-deoxy-D-arabino-heptonate 7-phosphate + Phosphate  (cytosol)
   Genes: WP_093915113.1

2. 3-dehydroquinate synthase (DHQS), EC 4.2.3.4
   2-Dehydro-3-deoxy-D-arabino-heptonate 7-phosphate → 3-Dehydroquinate + Phosphate  (cytosol)
   Genes: WP_093914957.1

3. 3-dehydroquinate dehydratase, irreversible (DHQTi), EC 4.2.1.10
   3-Dehydroquinate → 3-Dehydroshikimate + H2O  (cytosol)
   Genes: WP_093915066.1

4. Shikimate dehydrogenase (SHK3Dr), EC 1.1.1.282
   3-Dehydroshikimate + H+ + Nicotinamide adenine dinucleotide phosphate - reduced ⇌ Nicotinamide adenine dinucleotide phosphate + Shikimate  (cytosol)
   Genes: WP_093916281.1

5. Shikimate kinase (SHKK), EC 2.7.1.71
   ATP + Shikimate → ADP + H+ + Shikimate 5-phosphate  (cytosol)
   Genes: WP_093914956.1

6. 3-phosphoshikimate 1-carboxyvinyltransferase (PSCVT), EC 2.5.1.19
   Phosphoenolpyruvate + Shikimate 5-phosphate ⇌ 5-O-(1-Carboxyvinyl)-3-phosphoshikimate + Phosphate  (cytosol)
   Genes: WP_093915641.1

7. Chorismate synthase (CHORS), EC 4.2.3.5
   5-O-(1-Carboxyvinyl)-3-phosphoshikimate → Chorismate + Phosphate  (cytosol)
   Genes: WP_093917226.1

8. Anthranilate synthase (ANS), EC 4.1.3.27
   Chorismate + L-Glutamine → Anthranilate + L-Glutamate + H+ + Pyruvate  (cytosol)
   Genes: WP_093916030.1 and WP_093916033.1

9. Anthranilate phosphoribosyltransferase (ANPRT), EC 2.4.2.18
   Anthranilate + 5-Phospho-alpha-D-ribose 1-diphosphate → Diphosphate + N-(5-Phospho-D-ribosyl)anthranilate  (cytosol)
   Genes: WP_093915265.1 or WP_093916029.1

10. Phosphoribosylanthranilate isomerase (irreversible) (PRAIi), EC 5.3.1.24
   N-(5-Phospho-D-ribosyl)anthranilate → 1-(2-Carboxyphenylamino)-1-deoxy-D-ribulose 5-phosphate  (cytosol)
   Genes: WP_093915647.1

11. Indole-3-glycerol-phosphate synthase (IGPS), EC 4.1.1.48
   1-(2-Carboxyphenylamino)-1-deoxy-D-ribulose 5-phosphate + H+ → C'-(3-Indolyl)-glycerol 3-phosphate + CO2 + H2O  (cytosol)
   Genes: WP_093916027.1

12. Tryptophan synthase (indoleglycerol phosphate) (TRPS1), EC 4.2.1.20
   C'-(3-Indolyl)-glycerol 3-phosphate + L-Serine → Glyceraldehyde 3-phosphate + H2O + L-Tryptophan  (cytosol)
   Genes: WP_093916806.1 and WP_093917064.1

13. Tryptophan synthase (indoleglycerol phosphate) (TRPS3), EC 4.2.1.20
   C'-(3-Indolyl)-glycerol 3-phosphate → Glyceraldehyde 3-phosphate + Indole  (cytosol)
   Genes: WP_093916806.1

14. Tryptophan synthase (indole) (TRPS2), EC 4.2.1.20
   Indole + L-Serine → H2O + L-Tryptophan  (cytosol)
   Genes: WP_093917064.1

15. Phenylalanine transaminase (PHETA1), EC 2.6.1.9
   2-Oxoglutarate + L-Phenylalanine ⇌ L-Glutamate + Phenylpyruvate  (cytosol)
   Genes: WP_093914483.1 or WP_093915405.1 or WP_093915527.1 or WP_093916034.1 or WP_093916260.1 or WP_093916793.1 or WP_093917134.1 or WP_093917171.1 or WP_093917182.1 or WP_093917223.1

16. Tyrosine transaminase (TYRTA), EC 2.6.1.1, 2.6.1.5, 2.6.1.57
   2-Oxoglutarate + L-Tyrosine ⇌ 3-(4-Hydroxyphenyl)pyruvate + L-Glutamate  (cytosol)
   Genes: WP_093914483.1 or WP_093915527.1 or WP_093916034.1 or WP_093916260.1 or WP_093917171.1 or WP_093917182.1

17. Chorismate mutase (CHORM), EC 5.4.99.5
   Chorismate → Prephenate  (cytosol)

18. Prephenate dehydrogenase (PPND), EC 1.3.1.12
   Nicotinamide adenine dinucleotide + Prephenate → 3-(4-Hydroxyphenyl)pyruvate + CO2 + Nicotinamide adenine dinucleotide - reduced  (cytosol)
   Genes: WP_093915528.1 or WP_093915641.1

19. Prephenate dehydratase (PPNDH), EC 4.2.1.91
   H+ + Prephenate → CO2 + H2O + Phenylpyruvate  (cytosol)
   Genes: WP_093917621.1